AGORA2 Treponema denticola H 22: Butanoate metabolism
Organism: Treponema denticola H 22
8 reactions.

1. 2-hydroxyglutarate dehydrogenase (2HYDOGDH), EC 1.1.99.2
   2-Oxoglutarate + H+ + NADH ⇌ 2-hydroxyglutarate + NAD+  (cytosol)

2. (E)-Glutaconate CoA-transferase (2-hydroxyglutarate) (2HYDOGCOAT), EC 2.8.3.12
   2-hydroxyglutarate + Acetyl-CoA + H+ ⇌ 2-hydroxyglutaryl-CoA + Acetate  (cytosol)

3. 2-hydroxyglutaryl-CoA dehydratase (2HYDOGCOAD)
   2-hydroxyglutaryl-CoA → Glutaconoyl-CoA + H2O  (cytosol)

4. Glutaconyl-CoA decarboxylase, periplasmatic (GLUTACCOADCpp)
   Glutaconoyl-CoA [cytosol] + Sodium [cytosol] → crotonoyl-CoA(4-) [cytosol] + CO2 [cytosol] + Sodium [periplasm]

5. acyl-CoA dehydrogenase (butanoyl-CoA) (ACOAD1), EC 1.3.8.1
   crotonoyl-CoA(4-) + H+ + NADH ⇌ Butanoyl-CoA + NAD+  (cytosol)

6. Butyryl-CoA:acetate CoA-transferase (BTCOAACCOAT), EC 2.8.3.8
   Acetate + Butanoyl-CoA → Acetyl-CoA + Butyrate  (cytosol)

7. (E)-Glutaconate CoA-transferase (glutarate) (GLUTARCOAT), EC 2.8.3.12
   Acetyl-CoA + Glutarate ⇌ Acetate + glutaryl-CoA(5-)  (cytosol)

8. Glutaryl-CoA dehydrogenase (GLUTCOADH), EC 1.3.99.32
   FAD + glutaryl-CoA(5-) + H+ → FADH2 + Glutaconoyl-CoA  (cytosol)